Path2Models BMID000000141880: Lipoic acid metabolism
Organism: Mycobacterium ulcerans (strain Agy99)
4 reactions and 2 genes.
The model assigns no subsystems; reactions are grouped by the KEGG pathway of their KEGG reaction, so a group may be only a fragment of its pathway. Arrows are two-way because the pipeline did not curate directions.

1. protein N6-(octanoyl)lysine:sulfur sulfurtransferase (MNXR60506_i), EC 2.8.1.8
   2 5'-deoxyadenosine + 2 L-methionine zwitterion + a [lipoyl-carrier protein] N6-lipoyl-L-lysine <=> 2 S-adenosyl-L-methionine + Protein N6-(octanoyl)lysine + 2 a sulfur acceptor  (intracellular)
   Genes: MUL_1343
   KEGG R07767

2. octanoyl-[acp]:protein N6-octanoyltransferase (MNXR48828_i), EC 2.3.1.181
   apoprotein + octanoyl-[acyl-carrier protein] <=> Protein N6-(octanoyl)lysine + holo-[acyl-carrier protein]  (intracellular)
   Genes: MUL_1344
   KEGG R07766

3. lipoyl-[acp]:protein N6-lipoyltransferase (MNXR60508_i), EC 2.3.1.181
   holo-[acyl-carrier protein] + a [lipoyl-carrier protein] N6-lipoyl-L-lysine <=> Lipoyl-[acp] + apoprotein  (intracellular)
   Genes: MUL_1344
   KEGG R07769

4. octanoyl-[acp]:sulfur sulfurtransferase (MNXR60507_i), EC 2.8.1.8
   2 5'-deoxyadenosine + 2 L-methionine zwitterion + Lipoyl-[acp] <=> 2 S-adenosyl-L-methionine + 2 a sulfur acceptor + octanoyl-[acyl-carrier protein]  (intracellular)
   Genes: MUL_1343
   KEGG R07768